Zygosaccharomyces_rouxii (Yeast-Species-GEMs, models): Longevity regulating pathway - multiple species
Organism: Zygosaccharomyces rouxii
5 reactions and 8 genes.

1. adenylate cyclase, EC 4.6.1.1
   ATP → 3',5'-cyclic AMP + diphosphate  (cytoplasm)
   Genes: CYR1

2. catalase, EC 1.11.1.6
   2 hydrogen peroxide → 2 H2O + oxygen  (cytoplasm)
   Genes: ZYRO0C17842g

3. catalase, EC 1.11.1.6
   2 hydrogen peroxide → 2 H2O + oxygen  (peroxisome)
   Genes: CTA1

4. NAD nucleosidase nuclear, EC 3.5.1.-
   H2O + NAD → ADP-ribose + H+ + nicotinamide  (nucleus)
   Genes: SIR2 or HST4 or HST1 or HST3

5. nicotinamidase, EC 3.5.1.19
   H2O + nicotinamide → ammonium + nicotinate  (cytoplasm)
   Genes: PNC1

Genes: CYR1, ZYRO0C17842g, CTA1, SIR2, HST4, HST1, HST3, PNC1